Organism: Tepidanaerobacter syntrophicus. Proteins placed by automatic annotation (unreviewed entries).

Other members. Genes: lspA (TSYNT_5110, A0A0U9HG87), lspA (TSYNT_9306, A0A0U9HGP8)

Pathway: lipoprotein biosynthesis (signal peptide cleavage) (protein modification) in Tepidanaerobacter syntrophicus.
